# Cellular respiration > glycolysis > cytosolic glycolysis > phosphofructokinase activities

Organism: Tarenaya hassleriana
Source: MapMan bin assignment (PLAZA 5.0)

Cellular respiration > glycolysis > cytosolic glycolysis > phosphofructokinase activities > ATP-dependent phosphofructokinase (6):
THA.LOC104813484 THA.LOC104803746 THA.LOC104814585 THA.LOC104803999 THA.LOC104817745 THA.LOC104811728

Cellular respiration > glycolysis > cytosolic glycolysis > phosphofructokinase activities > pyrophosphate-dependent phosphofructokinase (7):
- THA.LOC104804960
- THA.LOC104806322
- THA.LOC104809476
- THA.LOC104809665
- THA.LOC104812017
- THA.LOC104813730
- THA.LOC104818616

Identifier: 2.1.1.1
Parent bin: Cellular respiration > glycolysis > cytosolic glycolysis
Child terms with annotated genes: Cellular respiration > glycolysis > cytosolic glycolysis > phosphofructokinase activities > ATP-dependent phosphofructokinase (6); Cellular respiration > glycolysis > cytosolic glycolysis > phosphofructokinase activities > pyrophosphate-dependent phosphofructokinase (7)
